A KEGG organism pathway
Organism: Spiroplasma monobiae (Prokaryotes > Bacteria > Mycoplasmatota > Spiroplasma)
Genes are placed on KEGG's reference pathway by orthology. The organism may not use every step.
Only part of this genome's gene assignments is listed here.

## Reactions
* (S)-1-Pyrroline-5-carboxylate <=> L-Proline. L-Proline + NADP+ <=> (S)-1-Pyrroline-5-carboxylate + NADPH + H+ (R01251, EC 1.5.1.2). Catalysed by pyrroline-5-carboxylate reductase: proC (SMONO_v1c07210).
* (S)-1-Pyrroline-5-carboxylate <=> L-Proline. L-Proline + NAD+ <=> (S)-1-Pyrroline-5-carboxylate + NADH + H+ (R01248, EC 1.5.1.2). Catalysed by pyrroline-5-carboxylate reductase: proC.
* L-1-Pyrroline-3-hydroxy-5-carboxylate => Hydroxyproline. Hydroxyproline + NAD+ <=> L-1-Pyrroline-3-hydroxy-5-carboxylate + NADH + H+ (R03291, EC 1.5.1.2). Catalysed by pyrroline-5-carboxylate reductase: proC.
* L-1-Pyrroline-3-hydroxy-5-carboxylate => Hydroxyproline. Hydroxyproline + NADP+ <=> L-1-Pyrroline-3-hydroxy-5-carboxylate + NADPH + H+ (R03293, EC 1.5.1.2). Catalysed by pyrroline-5-carboxylate reductase: proC.

The pathway described above: Arginine and proline metabolism - Spiroplasma monobiae
KEGG pathway smoo00330
Class: Metabolism > Amino acid metabolism
